Terpenoid backbone biosynthesis in Tolypothrix bouteillei VB521301
Subsystem of EMBL GEMs Tolypothrix bouteillei VB521301, a genome-scale metabolic model of Tolypothrix bouteillei VB521301. It holds 3 reactions and 2 genes.
The model file names no subsystems; reactions are grouped by the subsystem or pathway that their identifiers have in BiGG, VMH, KEGG or MetaCyc, so a group may be only a fragment of its pathway.

reaction | equation | compartment | EC | gene rule | PMID
2C-methyl-D-erythritol 2,4 cyclodiphosphate dehydratase | 2-C-methyl-D-erythritol 2,4-cyclodiphosphate + NADPH => 1-hydroxy-2-methyl-2-(E)-butenyl 4-diphosphate + H2O + NADP+ | cytosol | - | WP_038074479.1 | -
1-hydroxy-2-methyl-2-(E)-butenyl 4-diphosphate reductase (dmpp) | H+ + 1-hydroxy-2-methyl-2-(E)-butenyl 4-diphosphate + NADPH => Dimethylallyl diphosphate + H2O + NADP+ | cytosol | 1.17.1.2 | WP_038081465.1 | -
1-hydroxy-2-methyl-2-(E)-butenyl 4-diphosphate reductase (ipdp) | H+ + 1-hydroxy-2-methyl-2-(E)-butenyl 4-diphosphate + NADPH => H2O + Isopentenyl diphosphate + NADP+ | cytosol | 1.17.1.2 | WP_038081465.1 | -